MapMan bin: Protein modification > glycosylation > N-linked glycosylation > dolichol-phosphate-glucose synthase (ALG5)
Species: Oryza sativa ssp. indica
Database: MapMan bin assignment (PLAZA 5.0)
Identifier: 18.1.1.3
Parent bin: Protein modification > glycosylation > N-linked glycosylation

Genes assigned to this bin (1):
- OsR498G0307292200.01
